Protein biosynthesis > organelle machinery > plastidial ribosome > small ribosomal subunit proteome > component psRPS10
Elaeis guineensis, MapMan bin assignment (PLAZA 5.0)

Identifier: 17.7.2.2.10
Parent bin: Protein biosynthesis > organelle machinery > plastidial ribosome > small ribosomal subunit proteome

Genes assigned to this bin (2):
- p5.00_sc00267_p0007
- p5.00_sc00400_p0001
